phaeogem Hapterophycus canaliculatus MALE: photosynthesis light reactions
Organism: Hapterophycus canaliculatus
3 reactions and 9 genes.

1. NADP+:ferredoxin oxidoreductase
   NADP+ + H+ + 2 a reduced ferredoxin [iron-sulfur] cluster ⇌ 2 an oxidized ferredoxin [iron-sulfur] cluster + NADPH  (extracellular)
   Genes: (H_canaliculatus_M_contigs67551_1_1) or (H_canaliculatus_M_contigs37617_1_1) or (H_canaliculatus_M_contigs61177_1_1) or (H_canaliculatus_M_contigs612_4_1) or (H_canaliculatus_M_contigs16584_1_1)

2. Q-cycle
   a plastoquinol [cytosol] + 2 an oxidized plastocyanin [cytosol] + 2 H+ [extracellular] → a plastoquinone [cytosol] + 2 a reduced plastocyanin [cytosol] + 4 H+ [cytosol]
   Genes: H_canaliculatus_M_contigs10457_2_1

3. H2O:plastoquinone reductase (light-dependent)
   hν [cytosol] + 2 a plastoquinone [cytosol] + 4 H+ [extracellular] + 2 H2O [cytosol] → 2 a plastoquinol [cytosol] + 4 H+ [cytosol] + dioxygen [cytosol]
   Genes: (H_canaliculatus_M_contigs2382_1_1) or (H_canaliculatus_M_contigs4032_1_1) or (H_canaliculatus_M_contigs2739_2_1)